Organism: Homo sapiens

Components:
1. ECSCR (Endothelial cell-specific chemotaxis regulator, UniProt Q19T08)
2. GALNT10 (Polypeptide N-acetylgalactosaminyltransferase 10, UniProt Q86SR1)

hu.MAP: huMAP3_03793.1
Evidence: machine learning method evidence used in automatic assertion (ECO:0008004)

Complex: Predicted complex ECSCR-GALNT10
Complex Portal accession: CPX-11399